RNA processing > RNA homeostasis > mRNA stress granule formation > mRNA endoribonuclease (G3BP)
Arabidopsis thaliana, MapMan bin assignment (MapMan store resource 532)

Identifier: 16.4.9.1
Parent bin: RNA processing > RNA homeostasis > mRNA stress granule formation

Genes assigned to this bin (9):
AT3G25150 AT3G07250 AT5G43960 AT3G55540 AT5G60980 AT2G03640 AT5G48650 AT1G69250 AT1G13730
